MapMan bin: Phytohormone action > ethylene > biosynthesis
Species: Ananas comosus
Database: MapMan bin assignment (PLAZA 5.0)
Identifier: 11.5.1
Parent bin: Phytohormone action > ethylene
Child terms with annotated genes: Phytohormone action > ethylene > biosynthesis > 1-aminocyclopropane-1-carboxylate (ACC) synthase (4); Phytohormone action > ethylene > biosynthesis > 1-aminocyclopropane-1-carboxylate (ACC) oxidase (3); Phytohormone action > ethylene > biosynthesis > regulatory substrate adaptor of CUL3-BTB E3 ubiquitin ligase (ETO) (3)

Phytohormone action > ethylene > biosynthesis > 1-aminocyclopropane-1-carboxylate (ACC) synthase (4):
Aco015869, Aco009938, Aco015517, Aco000276

Phytohormone action > ethylene > biosynthesis > 1-aminocyclopropane-1-carboxylate (ACC) oxidase (3):
Aco003285 LOC109706842 LOC109710604

Phytohormone action > ethylene > biosynthesis > regulatory substrate adaptor of CUL3-BTB E3 ubiquitin ligase (ETO) (3):
LOC109710638 LOC109715660 Aco018699
